7,8-dihydroneopterin triphosphate biosynthesis in Irena cyanogastra

Class: Cofactor biosynthesis. Proteins placed by automatic annotation (unreviewed entries).

Sub-pathway: 7,8-dihydroneopterin triphosphate from GTP
Step 1 of 1: GTP cyclohydrolase I (EC 3.5.4.16). Genes: Gch1 (IRECYA_R13200, A0A7K9QS51)
  GTP + H2O = 7,8-dihydroneopterin 3'-triphosphate + formate + H(+) [RHEA:17473]
